Pyridoxal phosphate biosynthesis in Nonomuraea ATCC 55076

Genome GCF_002057455.1 (Actinomycetota); 4 of 8 orthologous groups present.

- dxs, Deoxyxylulose-5-phosphate synthase (COG1154; EC 2.2.1.7): BKM31_RS01025 (WP_080036339.1, 626 aa), BKM31_RS47810 (WP_080044407.1, 582 aa)
  D-glyceraldehyde 3-phosphate + pyruvate + H(+) = 1-deoxy-D-xylulose 5-phosphate + CO2
- pdxH, Pyridoxine/pyridoxamine 5'-phosphate oxidase (COG0259; EC 1.4.3.5): BKM31_RS19955 (WP_080039574.1, 211 aa), BKM31_RS41260 (WP_080043286.1, 217 aa)
  (1) pyridoxamine 5'-phosphate + O2 + H2O = pyridoxal 5'-phosphate + H2O2 + NH4(+). (2) pyridoxine 5'-phosphate + O2 = pyridoxal 5'-phosphate + H2O2
- SNZ1, Pyridoxal 5'-phosphate synthase subunit PdxS (COG0214; EC 4.3.3.6): BKM31_RS04690 (WP_080036944.1, 304 aa)
  aldehydo-D-ribose 5-phosphate + D-glyceraldehyde 3-phosphate + L-glutamine = pyridoxal 5'-phosphate + L-glutamate + phosphate + 3 H2O + H(+)
- SNZ2, Pyridoxal 5'-phosphate synthase subunit PdxT (glutamine amidotransferase) (COG0311; EC 4.3.3.6): BKM31_RS04715 (WP_080036949.1, 192 aa)
  aldehydo-D-ribose 5-phosphate + D-glyceraldehyde 3-phosphate + L-glutamine = pyridoxal 5'-phosphate + L-glutamate + phosphate + 3 H2O + H(+)
Not found in this genome: PdxB (COG1052), pdxA (COG1995), pdxJ (COG0854), pdxK (COG2240)
